L-phenylalanine degradation in Cupriavidus metallidurans CH34

Class: Amino-acid degradation. Proteins placed by automatic annotation (unreviewed entries).

Sub-pathway: acetoacetate and fumarate from L-phenylalanine
Step 1 of 6: phenylalanine 4-monooxygenase (EC 1.14.16.1). Genes: phhA (Rmet_3533, Q1LHH1)
  (6R)-L-erythro-5,6,7,8-tetrahydrobiopterin + L-phenylalanine + O2 = (4aS,6R)-4a-hydroxy-L-erythro-5,6,7,8-tetrahydrobiopterin + L-tyrosine [RHEA:20273]
Step 4 of 6: homogentisate 1,2-dioxygenase (EC 1.13.11.5). Genes: hmgA (Rmet_4374, Q1LF37)
  homogentisate + O2 = 4-maleylacetoacetate + H(+) [RHEA:15449]

Not placed at a step:
Other members. Genes: fahA (Rmet_4375, Q1LF36)
